A KEGG organism pathway
Organism: Maylandia zebra (zebra mbuna) (Eukaryotes > Animals > Fishes > other Teleostei)
The steps and any description are KEGG's general ones. This genome's genes are matched to them by orthology.

Interactions and regulation (reference wiring, genes placed by orthology)
Key: -> activation, -| inhibition, => induced expression, =| repressed expression, --- binding, -+- dissociation, ..> indirect effect, -/- lost interaction, ... state change.
crb3a --- pard6b/pard6gb/pard6a; pals1b/101480561 [MPP5]/112430098 [MPP5]
pard6b/pard6gb/pard6a --- pals1b/101480561 [MPP5]/112430098 [MPP5]; prkci/prkcz
prkci/prkcz --- amot/amotl2b/amotl2a
prkci/prkcz -> pard3ab/101476097 [PARD3]; llgl1/llgl2 (phosphorylation)
amot/amotl2b/amotl2a -| arhgap17a/arhgap17b
arhgap17a/arhgap17b -| cdc42l group (cdc42l, cdc42, 101465436 [CDC42], 101466111 [CDC42], 101466863 [CDC42], 101480754 [CDC42], 112430189 [CDC42]); rac1 group (rac1, 105941067 [RAC1], 101485378 [RAC1], 101485652 [RAC1])
pard3ab/101476097 [PARD3] -| tiam1/101482226 [TIAM1]
tiam1/101482226 [TIAM1] -> rac1 group
llgl1/llgl2 --- dlg1b/101468517 [DLG1]; scrib
pals1b/101480561 [MPP5]/112430098 [MPP5] --- mpp4b/101485345 [MPP4]; patj; mpdz/si:dkey-92j12.5
patj --- amot/amotl2b/amotl2a
mpdz/si:dkey-92j12.5 --- amot/amotl2b/amotl2a
cdc42l group -> pard6b/pard6gb/pard6a
ppp2cab group (ppp2cab, ppp2cb, ppp2r1bb, ppp2r2ca, ppp2r2aa, ppp2r2ab, ppp2r2ba, ppp2r2d, 101487597 [PPP2C], 101479585 [PPP2R2]) -| prkci/prkcz (dephosphorylation)
nf2a/nf2b -| amot/amotl2b/amotl2a
cldn34a group (cldn34a, cldn1, cldn15a, cldn11b, cldn5b, cldne, cldnf, cldnj, cldn10a, cldn7a, cldn15la, cldn10d, cldn18, cldn10e, cldn26, cldn23l, cldn20, cldn23.1, cldn11a, cldn3d, cldn2, cldn5a, cldn19, cldn10c, cldn10l2, cldnk, cldn8.2, cldn8.1, cldn14, cldni, cldn33b, cldn35, cldn12, 101474523 [CLDN], 101467212 [CLDN], 101480519 [CLDN], 101466930 [CLDN], 101468184 [CLDN], 101474931 [CLDN], 101475220 [CLDN], 101475517 [CLDN], 101476402 [CLDN], 101476694 [CLDN], 101477532 [CLDN], 101479693 [CLDN], 101479976 [CLDN], 111500471 [CLDN], 101474206 [CLDN], 101479565 [CLDN], 101464691 [CLDN], 101464975 [CLDN], 101465540 [CLDN], 101465844 [CLDN], 101466132 [CLDN], 101466430 [CLDN], 101466978 [CLDN], 101480961 [CLDN], 101474481 [CLDN], 101474755 [CLDN], 101476456 [CLDN], 101478982 [CLDN], 101475074 [CLDN], 112435429 [CLDN], 106674735 [CLDN]) --- cldn34a group
cldn34a group --- tjp3; pard3ab/101476097 [PARD3]; tjp1b/tjp1a
tjp3 --- patj
tjp1b/tjp1a --- tjap1
tjap1 --- the complex of dlg3 + dlg2
tjp1b/tjp1a --- cgna/cgnb; cgnl1/101478167 [CGNL1]
cgna/cgnb -> gata4
cgna/cgnb -| arhgef2a/arhgef2b
arhgef2a/arhgef2b -> rhoaa group (rhoaa, rhoca, rhoab, 101485690 [RHOA], 101464339 [RHOA])
rhoaa group -> gata4
gata4 => cldn34a group
cgnl1/101478167 [CGNL1] -| arhgef2a/arhgef2b
ocln1 group (ocln1, oclnb, oclna, si:ch73-61d6.3) --- ocln1 group
ocln1 group --- pard3ab/101476097 [PARD3]; tjp1b/tjp1a
f11r.1 group (f11r.1, jam2b, jam2a, jam3b, jam3a) --- f11r.1 group
f11r.1 group --- pard3ab/101476097 [PARD3]; tjp1b/tjp1a
popdc1 --- popdc1
popdc1 --- tjp1b/tjp1a
nedd4a/nedd4l ubiquitinates dlg3
marveld3/si:ch211-191a24.4 --- marveld3/si:ch211-191a24.4
cftr --- tjp1b/tjp1a; nherf1a/nherf1b
nherf1a/nherf1b --- ezra group (ezra, ezrb, 101469272 [RDX], 101478951 [RDX], 101465591 [MSN], 101465099 [MSN])
ezra group --- actb2 group (actb2, 101487522 [ACTB_G1], 101464190 [ACTB_G1], 101487996 [ACTB_G1])
hspa4b/hspa4a -| tjp1b/tjp1a
mapk8b group (mapk8b, mapk10, mapk8a, mapk9) -> june/jun (phosphorylation)
the complex of cdk4 + sympk --- cdk4
the complex of cdk4 + sympk -> ccnd1/101467298 [CCND1]
the complex of cdk4 + sympk => pcna
the complex of cdk4 + sympk =| erbb2; runx1
Calcium cation -> map3k5/si:ch211-1i11.3
map3k5/si:ch211-1i11.3 -> map2k7
map2k7 -> mapk8b group
mapk8b group -> src/101476411 [SRC]
src/101476411 [SRC] -> tjp1b/tjp1a; ocln1 group (phosphorylation)
prkcea/101486794 [PRKCE] -> ezra group (phosphorylation)
tjp1b/tjp1a --- cttn/hcls1; vaspb
cgna/cgnb --- arhgef18a/arhgef18b
arhgef18a/arhgef18b -> rhoaa group
arhgef18a/arhgef18b --- patj
rhoaa group -> rock1/rock2a/101470679 [ROCK2]
rock1/rock2a/101470679 [ROCK2] -> myl2b/myl2a
cttn/hcls1 --- actr2b group (actr2b, actr3b, arpc5b, arpc4l, arpc4, arpc3, arpc1a, arpc1b, arpc2, zgc:101810, 101467416 [ACTR3], 101475383 [ACTR3], 101474410 [ARPC5], zgc:86896); actb2 group; whamm/was
ppp2cab group -| ocln1 group (dephosphorylation)
the complex of actr2b group + actb2 group + whamm/was --- actr2b group
pard3ab/101476097 [PARD3] -> patj
rab13 -| prkacab group (prkacab, prkacbb, prkacaa, prkacba)
prkacab group -> vaspb (phosphorylation)
igsf5b/igsf5a --- igsf5b/igsf5a
igsf5b/igsf5a --- magi1b/101472309 [AIP3]
magi1b/101472309 [AIP3] --- synpo; actn1/101467576 [ACTN1_4]
actn1/101467576 [ACTN1_4] --- micall2a/micall2b
micall2a/micall2b --- rab8a group (rab8a, 101474139 [RAB8A], 101472377 [RAB8B], 101478685 [RAB8B]); rab13
prkci/prkcz -| epb41l4b (phosphorylation)
prkci/prkcz --- pard6b/pard6gb/pard6a
prkci/prkcz -> stk11 (phosphorylation)
epb41l4b -> arhgef18a/arhgef18b
stk11 -> prkaa2 group (prkaa2, prkaa1, prkab2, prkab1a, prkab1b, prkag1, prkag3a, prkag3b, 101467149 [PRKAG], 101482213 [PRKAG]) (phosphorylation)
stk11 -> arhgef18a/arhgef18b
prkaa2 group -> myl2b/myl2a (phosphorylation, indirect effect)
myl2b/myl2a -> myh9 group (myh9, myh11a, myl6, myl9b, myl12.2, myl12.1, 101471213 [MYH9s], 101474159 [MYH9s], 101475480 [MYH9s], zgc:153867)
actb2 group --- synpo; actn1/101467576 [ACTN1_4]
marveld2a/marveld2b/101479010 [MARVELD2] --- marveld2a/marveld2b/101479010 [MARVELD2]
marveld2a/marveld2b/101479010 [MARVELD2] --- tjp1b/tjp1a; tuba1c group (tuba1c, tuba5, 101475061 [TUBA], 101471801 [TUBA], 101480465 [TUBA], 101486701 [TUBA], 105941124 [TUBA], 106674879 [TUBA], 106676044 [TUBA], 101472165 [TUBA], 101475575 [TUBA], 106674509 [TUBA], 112435909 [TUBA])
tuba1c group -> cdc42l group
cdc42l group -> whamm/was
whamm/was --- actr2b group; actb2 group
actr2b group --- actb2 group
tjp1b/tjp1a --- tuba1c group
f11r.1 --- f11r.1
f11r.1 --- afdnb/afdna
afdnb/afdna --- tjp1b/tjp1a/tjp2a; rap1aa/101466020 [RAP1A]
rap1aa/101466020 [RAP1A] -> 101466194 [ITGB1] (indirect effect)
tjp1b/tjp1a/tjp2a --- rapgef2b
rapgef2b -> rap2c
rap2c -| rhoaa group
f11r.1 --- rapgef6; tjp1b/tjp1a/tjp2a
rapgef6 -> rap1aa/101466020 [RAP1A]

Genes
crb3a (101469310): protein crumbs homolog 3 [K06090]
cldn34a (101480506): claudin-34-like [K06087]
101474523: claudin-34 [K06087]
101467212: claudin-20-like [K06087]
cldn1 (101471808): claudin-1 [K06087]
cldn15a (101476761): claudin-15 [K06087]
101480519: claudin-22-like [K06087]
101466930: claudin-15-like [K06087]
cldn11b (101484678): claudin-11 [K06087]
101468184: putative claudin-24 [K06087]
cldn5b (101478021): claudin-4 [K06087]
101474931: claudin-3 [K06087]
101475220: claudin-4 [K06087]
101475517: claudin-4-like [K06087]
cldne (101475811): claudin-like protein ZF-A89 [K06087]
cldnf (101476102): claudin-4-like [K06087]
101476402: claudin-4 [K06087]
101476694: claudin-4 [K06087]
cldnj (101476967): claudin-4 [K06087]
101477532: claudin-4 [K06087]
cldn10a (101464480): claudin-10-like [K06087]
cldn1 (101482102): claudin-1 [K06087]
cldn7a (101477346): claudin-7-A [K06087]
cldn15la (101470882): claudin-15 [K06087]
101479693: claudin-7 [K06087]
101479976: claudin-7 [K06087]
cldn10d (101475321): claudin-10-like [K06087]
cldn18 (101487438): claudin-18 [K06087]
cldn10e (101464771): claudin-10-like [K06087]
cldn26 (101475910): putative claudin-24 [K06087]
111500471: claudin-4-like [K06087]
cldn23l (101476361): claudin-23 [K06087]
101474206: claudin-4-like [K06087]
cldn20 (101487218): claudin-20 [K06087]
cldn23.1 (101472769): claudin-23 [K06087]
cldn11a (101483902): claudin-11 [K06087]
101479565: claudin-9 [K06087]
101464691: claudin-4-like [K06087]
101464975: claudin-4 [K06087]
101465540: claudin-like protein ZF-A89 [K06087]
101465844: claudin-4 [K06087]
101466132: claudin-4-like [K06087]
101466430: claudin-4 [K06087]
cldn3d (101466714): claudin-4 [K06087]
101466978: claudin-4 [K06087]
101480961: claudin-4-like [K06087]
cldn2 (101477941): claudin-9 isoform X1 [K06087]
101474481: claudin-4-like [K06087]
101474755: claudin-4 [K06087]
cldn5a (101478567): claudin-5 [K06087]
cldn19 (101465576): claudin-19 isoform X1 [K06087]
101476456: claudin-7-A [K06087]
cldn10c (101478235): claudin-10 [K06087]
cldn10l2 (101478697): claudin-10 [K06087]
101478982: claudin-10 [K06087]
cldnk (101465004): claudin-4 [K06087]
101475074: claudin-17-like [K06087]
cldn8.2 (101475374): claudin-8 [K06087]
cldn8.1 (101475679): claudin-8 [K06087]
cldn14 (101466907): claudin-14 [K06087]
cldn18 (101485282): claudin-18 isoform X1 [K06087]
cldni (101476999): claudin-4 [K06087]
cldn33b (101475580): putative claudin-24 [K06087]
112435429: claudin-like protein ZF-A89 [K06087]
106674735: claudin-4-like [K06087]
cldn35 (101483656): claudin-4-like [K06087]
cldn12 (101468748): claudin-12 [K06087]
ocln1 (101478732): occludin [K06088]
oclnb (101467281): occludin-like [K06088]
oclna (101482283): occludin [K06088]
si:ch73-61d6.3 (101486797): occludin [K06088]
f11r.1 (101469025): junctional adhesion molecule A [K06089]
jam2b (101470709): junctional adhesion molecule B isoform X2 [K06735]
jam2a (101473917): junctional adhesion molecule B isoform X1 [K06735]
jam3b (101482968): junctional adhesion molecule C [K06785]
jam3a (101483983): junctional adhesion molecule C [K06785]
popdc1 (101473898): blood vessel epicardial substance [K21108]
101465436: cell division control protein 42 homolog [K04393]
101466111: cell division control protein 42 homolog [K04393]
101466863: cell division control protein 42 homolog [K04393]
101480754: cell division control protein 42 homolog isoform X2 [K04393]
cdc42l (101479607): cell division control protein 42 homolog [K04393]
cdc42 (101472760): cell division control protein 42 homolog [K04393]
112430189: cdc42 homolog [K04393]
pard6b (101474065): partitioning defective 6 homolog beta [K06093]
pard6gb (101479882): partitioning defective 6 homolog gamma [K06093]
pard6a (101478411): partitioning defective 6 homolog alpha [K06093]
101480561: MAGUK p55 subfamily member 5-A [K06091]
pals1b (101463723): MAGUK p55 subfamily member 5 [K06091]
112430098: LOW QUALITY PROTEIN: MAGUK p55 subfamily member 5-A-like [K06091]
mpp4b (101480945): MAGUK p55 subfamily member 4 [K21109]
101485345: MAGUK p55 subfamily member 4 isoform X1 [K21109]
tjp3 (101470325): tight junction protein ZO-3 isoform X1 [K06097]
patj (101479634): inaD-like protein isoform X1 [K06092]
si:dkey-92j12.5 (101483321): multiple PDZ domain protein isoform X1 [K06095]
mpdz (101464141): multiple PDZ domain protein isoform X1 [K06095]
prkcz (101487335): protein kinase C zeta type isoform X1 [K18952; EC 2.7.11.13]
prkci (101482448): protein kinase C iota type [K06069; EC 2.7.11.13]
amot (101478708): angiomotin isoform X1 [K16819]
amotl2b (101478356): angiomotin-like 2a [K06104]
amotl2a (101477470): angiomotin-like protein 2 [K06104]
arhgap17a (101469212): rho GTPase-activating protein 17 isoform X1 [K20638]
arhgap17b (101468818): rho GTPase-activating protein 17 isoform X1 [K20638]
rac1 (101483895): ras-related C3 botulinum toxin substrate 1 [K04392]
105941067: ras-related C3 botulinum toxin substrate 1-like [K04392]
101485378: ras-related C3 botulinum toxin substrate 1 [K04392]
101485652: ras-related C3 botulinum toxin substrate 1 [K04392]
nf2a (101464944): merlin [K16684]
nf2b (101487922): merlin [K16684]
llgl1 (101483678): lethal(2) giant larvae protein homolog 1 [K06094]
llgl2 (101466434): lethal(2) giant larvae protein homolog 2 isoform X1 [K06094]
dlg1b (101473605): disks large homolog 1 isoform X1 [K12076]
101468517: disks large homolog 1 isoform X1 [K12076]
scrib (101487839): protein scribble homolog isoform X1 [K16175]
ppp2cab (101470047): serine/threonine-protein phosphatase 2A catalytic subunit alpha isoform [K04382; EC 3.1.3.16]
ppp2cb (101479611): serine/threonine-protein phosphatase 2A catalytic subunit beta isoform [K04382; EC 3.1.3.16]
101487597: serine/threonine-protein phosphatase 2A catalytic subunit alpha isoform [K04382; EC 3.1.3.16]
ppp2r1bb (101483438): serine/threonine-protein phosphatase 2A 65 kDa regulatory subunit A beta isoform [K03456]
ppp2r2ca (101464647): protein phosphatase 2, regulatory subunit B, gamma a isoform X1 [K04354]
ppp2r2aa (101476780): serine\/threonine-protein phosphatase 2A 55 kDa regulatory subunit B alpha isoform isoform X1 [K04354]
ppp2r2ab (101471900): serine\/threonine-protein phosphatase 2A 55 kDa regulatory subunit B alpha isoform [K04354]
ppp2r2ba (101484002): serine\/threonine-protein phosphatase 2A 55 kDa regulatory subunit B beta isoform isoform X1 [K04354]
101479585: serine\/threonine-protein phosphatase 2A 55 kDa regulatory subunit B gamma isoform isoform X2 [K04354]
ppp2r2d (101482706): serine/threonine-protein phosphatase 2A 55 kDa regulatory subunit B delta isoform [K04354]
101476097: partitioning defective 3 homolog [K04237]
pard3ab (101463582): partitioning defective 3 homolog isoform X1 [K04237]
101482226: T-lymphoma invasion and metastasis-inducing protein 1 [K05731]
tiam1 (101474606): T-lymphoma invasion and metastasis-inducing protein 1 [K05731]
tjp1b (101471045): tight junction protein ZO-1 isoform X2 [K05701]
tjp1a (101477899): tight junction protein ZO-1 isoform X1 [K05701]
tjap1 (101472043): tight junction-associated protein 1 isoform X1 [K06105]
dlg2 (101476751): disks large homolog 2 isoform X1 [K12075]
dlg3 (101479027): disks large homolog 3 isoform X1 [K21098]
nedd4a (101487985): E3 ubiquitin-protein ligase NEDD4 isoform X1 [K10591; EC 2.3.2.26]
nedd4l (101477833): E3 ubiquitin-protein ligase NEDD4-like isoform X1 [K13305; EC 2.3.2.26]
cgna (101483907): cingulin [K06102]
cgnb (101475830): cingulin isoform X1 [K06102]
cgnl1 (101466296): cingulin-like protein 1 [K21110]
101478167: cingulin-like protein 1 [K21110]
arhgef2a (101464628): rho guanine nucleotide exchange factor 2 isoform X1 [K12791]
arhgef2b (101482012): rho guanine nucleotide exchange factor 2 [K12791]
101485690: rho-related GTP-binding protein RhoA-B [K04513]
rhoaa (101478838): rho-related GTP-binding protein RhoA-C [K04513]
rhoca (101472412): rho-related GTP-binding protein RhoA-D [K04513]
101464339: rho-related GTP-binding protein RhoA-C [K04513]
rhoab (101465971): rho-related GTP-binding protein RhoA-B [K04513]
gata4 (101481014): transcription factor GATA-4 [K09183]
marveld3 (101473961): MARVEL domain-containing protein 3 [K21099]
si:ch211-191a24.4 (101463618): MARVEL domain-containing protein 3 [K21099]
mapk8b (101480702): mitogen-activated protein kinase 8 isoform X1 [K04440; EC 2.7.11.24]
mapk10 (101486303): mitogen-activated protein kinase 10 isoform X1 [K04440; EC 2.7.11.24]
mapk8a (101477577): mitogen-activated protein kinase 8 isoform X1 [K04440; EC 2.7.11.24]
mapk9 (101476882): mitogen-activated protein kinase 9 isoform X1 [K04440; EC 2.7.11.24]
june (101463670): transcription factor AP-1 [K04448]
jun (101486839): transcription factor AP-1 [K04448]
jun (101472459): transcription factor AP-1 [K04448]
cftr (101473042): cystic fibrosis transmembrane conductance regulator [K05031; EC 5.6.1.6]
cdk4 (101475315): cyclin-dependent kinase 4 [K02089; EC 2.7.11.22]
sympk (101479833): symplekin [K06100]
pcna (101482883): proliferating cell nuclear antigen [K04802]
ccnd1 (101485361): G1/S-specific cyclin-D1 [K04503]
101467298: G1/S-specific cyclin-D1 [K04503]
erbb2 (101482712): receptor tyrosine-protein kinase erbB-2 isoform X1 [K05083; EC 2.7.10.1]
runx1 (101482179): runt-related transcription factor 1 [K08367]
hspa4b (101467637): heat shock 70 kDa protein 4 [K09489]
hspa4a (101485811): heat shock 70 kDa protein 4 isoform X1 [K09489]
nherf1a (101485040): Na(+)/H(+) exchange regulatory cofactor NHE-RF1 [K13365]
nherf1b (101475468): Na(+)/H(+) exchange regulatory cofactor NHE-RF1 [K13365]
ezra (101468243): ezrin [K08007]
ezrb (101480288): ezrin [K08007]
101469272: radixin [K05762]
101478951: radixin [K05762]
101465591: moesin isoform X1 [K05763]
101465099: moesin isoform X1 [K05763]
101486794: protein kinase C epsilon type [K18050; EC 2.7.11.13]
prkcea (101468101): protein kinase C epsilon type [K18050; EC 2.7.11.13]
101487522: actin, cytoplasmic 1 [K05692]
actb2 (101470738): actin, cytoplasmic 1 [K05692]
101464190: actin, cytoplasmic 2 [K05692]
101487996: actin, cytoplasmic 2-like [K05692]
cacna1da (101485620): voltage-dependent calcium channel L type alpha-1D [K04851]
cacna1db (101474865): voltage-dependent L-type calcium channel subunit alpha-1D isoform X1 [K04851]
si:ch211-1i11.3 (101482122): mitogen-activated protein kinase kinase kinase 5 [K04426; EC 2.7.11.25]
map3k5 (101473117): mitogen-activated protein kinase kinase kinase 5 isoform X1 [K04426; EC 2.7.11.25]
map2k7 (101475777): dual specificity mitogen-activated protein kinase kinase 7 isoform X1 [K04431; EC 2.7.12.2]
101476411: proto-oncogene tyrosine-protein kinase Src isoform X1 [K05704; EC 2.7.10.2]
src (101479745): proto-oncogene tyrosine-protein kinase Src isoform X1 [K05704; EC 2.7.10.2]
cttn (101470495): src substrate cortactin isoform X1 [K06106]
hcls1 (101481917): src substrate cortactin isoform X1 [K06106]
zgc:101810 (101481337): actin-related protein 2-A [K17260]
actr2b (101465187): actin-related protein 2 [K17260]
actr3b (101476876): actin-related protein 3B isoform X1 [K18584]
101467416: actin-related protein 3 [K18584]
101475383: actin-related protein 3 [K18584]
arpc1a (101468635): actin-related protein 2/3 complex subunit 1A [K05757]
arpc1b (101469153): actin-related protein 2/3 complex subunit 1B [K05757]
zgc:86896 (101471957): actin-related protein 2/3 complex subunit 1A [K05757]
arpc2 (101487555): actin-related protein 2/3 complex subunit 2 [K05758]
arpc3 (101476469): actin-related protein 2/3 complex subunit 3 [K05756]
arpc4l (101475148): actin-related protein 2/3 complex subunit 4 [K05755]
arpc4 (101468546): actin-related protein 2/3 complex subunit 4 [K05755]
101474410: actin-related protein 2/3 complex subunit 5 [K05754]
arpc5b (101472838): actin-related protein 2/3 complex subunit 5 [K05754]
whamm (101485325): WASP homolog-associated protein with actin, membranes and microtubules [K20479]
was (101473005): wiskott-Aldrich syndrome protein isoform X1 [K05747]
vaspb (101474454): vasodilator-stimulated phosphoprotein isoform X1 [K06274]
prkacab (101482847): cAMP-dependent protein kinase catalytic subunit alpha [K04345; EC 2.7.11.11]
prkacbb (101482575): protein kinase, cAMP-dependent, catalytic, beta b [K04345; EC 2.7.11.11]
prkacaa (101470440): protein kinase, cAMP-dependent, catalytic, alpha, a isoform X1 [K04345; EC 2.7.11.11]
prkacba (101473852): protein kinase, cAMP-dependent, catalytic, beta a isoform X1 [K04345; EC 2.7.11.11]
rab13 (101474166): ras-related protein Rab-13 [K06109]
arhgef18a (101480595): rho guanine nucleotide exchange factor 18 [K21066]
arhgef18b (101470286): rho guanine nucleotide exchange factor 18 isoform X1 [K21066]
rock1 (101478273): rho-associated protein kinase 1 isoform X1 [K04514; EC 2.7.11.39]
rock2a (101475967): rho-associated protein kinase 2 isoform X1 [K17388; EC 2.7.11.39]
101470679: rho-associated protein kinase 2 isoform X2 [K17388; EC 2.7.11.39]
myl2b (101478915): myosin regulatory light chain 2, ventricular/cardiac muscle isoform [K10351]
myl2a (101482094): myosin regulatory light chain 2, ventricular/cardiac muscle isoform [K10351]
epb41l4b (101476073): band 4.1-like protein 4B isoform X1 [K21111]
stk11 (101464183): serine/threonine-protein kinase STK11 [K07298; EC 2.7.11.1]
prkaa2 (101487955): 5'-AMP-activated protein kinase catalytic subunit alpha-2 [K07198; EC 2.7.11.31]
prkaa1 (101471464): 5'-AMP-activated protein kinase catalytic subunit alpha-1 [K07198; EC 2.7.11.31]
prkab2 (101470867): 5'-AMP-activated protein kinase subunit beta-2 [K07199]
prkab1a (101465686): 5'-AMP-activated protein kinase subunit beta-1 [K07199]
prkab1b (101471783): 5'-AMP-activated protein kinase subunit beta-1 [K07199]
prkag1 (101476687): 5'-AMP-activated protein kinase subunit gamma-1 [K07200]
101467149: 5'-AMP-activated protein kinase subunit gamma-1 isoform X3 [K07200]
prkag3a (101480396): 5'-AMP-activated protein kinase subunit gamma-1 isoform X1 [K07200]
prkag3b (101485259): 5'-AMP-activated protein kinase subunit gamma-3 isoform X1 [K07200]
101482213: 5'-AMP-activated protein kinase subunit gamma-2 [K07200]
101471213: myosin-10 isoform X1 [K10352]
myh9 (101478531): myosin-9 isoform X1 [K10352]
myh11a (101487875): myosin-11 isoform X1 [K10352]
101474159: myosin-10 isoform X1 [K10352]
101475480: myosin-9 isoform X1 [K10352]
myl6 (101481329): myosin light polypeptide 6 [K12751]
zgc:153867 (101480989): myosin light polypeptide 6 isoform X2 [K12751]
myl9b (101473299): myosin regulatory light polypeptide 9 [K12755]
myl12.2 (101476290): myosin regulatory light polypeptide 9 [K12757]
myl12.1 (101484951): myosin regulatory light chain 2, smooth muscle minor isoform [K12757]
igsf5b (101482193): immunoglobulin superfamily member 5 isoform X1 [K06786]
igsf5a (101482550): immunoglobulin superfamily member 5 [K06786]
magi1b (101479397): membrane-associated guanylate kinase, WW and PDZ domain-containing protein 1 isoform X15 [K05631]
101472309: membrane-associated guanylate kinase, WW and PDZ domain-containing protein 1 isoform X1 [K05631]
synpo (101476286): synaptopodin isoform X1 [K21112]
actn1 (101469024): alpha-actinin-1 isoform X3 [K05699]
101467576: alpha-actinin-4 isoform X2 [K05699]
micall2a (101467781): MICAL-like protein 2 isoform X1 [K21068]
micall2b (101479685): MICAL-like protein 2 isoform X1 [K21068]
101474139: ras-related protein Rab-8A [K07901]
rab8a (101478042): ras-related protein Rab-8A [K07901]
101472377: ras-related protein Rab-8B [K07902]
101478685: ras-related protein Rab-8B [K07902]
rapgef6 (101467019): rap guanine nucleotide exchange factor 6 isoform X1 [K08020]
101466020: ras-related protein Rap-1A [K04353]
rap1aa (101483640): ras-related protein Rap-1A [K04353]
101466194: integrin beta-1 isoform X1 [K05719]
afdnb (101477882): afadin isoform X5 [K05702]
afdna (101467084): LOW QUALITY PROTEIN: afadin [K05702]
tjp2a (101484906): tight junction protein ZO-2 isoform X1 [K06098]
rapgef2b (101469290): rap guanine nucleotide exchange factor 2 isoform X1 [K08018]
rap2c (101470780): ras-related protein Rap-2c [K07839]
marveld2a (101480447): MARVEL domain-containing protein 2 [K17291]
marveld2b (101466532): MARVEL domain-containing protein 2 [K17291]
101479010: MARVEL domain-containing protein 2 [K17291]
101475061: tubulin alpha chain-like [K07374]
101471801: tubulin alpha chain isoform X2 [K07374]
101480465: tubulin alpha chain [K07374]
101486701: tubulin alpha-1C chain [K07374]
105941124: tubulin alpha-1C chain isoform X4 [K07374]
tuba1c (101471595): tubulin alpha-1B chain [K07374]
tuba5 (101484757): tubulin alpha-8 chain [K07374]
106674879: tubulin alpha chain [K07374]
106676044: tubulin alpha chain [K07374]
101472165: tubulin alpha-1B chain [K07374]
101475575: tubulin alpha chain isoform X1 [K07374]
106674509: tubulin alpha-1D chain-like [K07374]
112435909: tubulin alpha chain [K07374]

Compounds on the reference map, across all species
Calcium cation

Name of this pathway: Tight junction - Maylandia zebra (zebra mbuna)
KEGG pathway mze04530
Class: Cellular Processes > Cellular community - eukaryotes

Tight junctions (TJs) are essential for establishing a selectively permeable barrier to diffusion through the paracellular space between neighboring cells. TJs are composed of at least three types of transmembrane protein -occludin, claudin and junctional adhesion molecules (JAMs)- and a cytoplasmic 'plaque' consisting of many different proteins that form large complexes. These are proposed to be involved in junction assembly, barrier regulation, cell polarity, gene transcription, and other pathways.

Related pathways
Adherens junction; Regulation of actin cytoskeleton
